Clusters of the STRING functional association network
Organism: Mycobacterium colombiense CECT 3035

Mostly uncharacterized, incl. Transposition, and Putative fluoride ion transporter CrcB: MCOL_V222166, MCOL_V222161, MCOL_V205140, MCOL_V205135, MCOL_V205110, MCOL_V205105, MCOL_V217898, MCOL_V217893, MCOL_V217888, MCOL_V217883, MCOL_V224477, MCOL_V224482, MCOL_V224492, MCOL_V210630, MCOL_V210625, MCOL_V210620, MCOL_V203685, MCOL_V215934, trpS, MCOL_V215924, crcB, crcB-2, MCOL_V214119
Mixed, incl. Transposition, and DJ-1/PfpI: MCOL_V222166, MCOL_V222161, MCOL_V205140, MCOL_V205135, MCOL_V205110, MCOL_V205105, MCOL_V217898, MCOL_V217893, MCOL_V217888, MCOL_V217883, MCOL_V224477, MCOL_V224482, MCOL_V224492, MCOL_V210630, MCOL_V210625, MCOL_V210620
Transposition, and DJ-1/PfpI: MCOL_V205140, MCOL_V205135, MCOL_V217898, MCOL_V217893, MCOL_V217888, MCOL_V217883
Mixed, incl. Solute:proton antiporter activity, and Tetracyclin repressor-like, C-terminal domain (WHG): MCOL_V222166, MCOL_V222161, MCOL_V210630, MCOL_V210625, MCOL_V210620
Mixed, incl. Putative fluoride ion transporter CrcB, and tryptophan-tRNA ligase activity: MCOL_V203685, MCOL_V215934, trpS, MCOL_V215924, crcB, crcB-2, MCOL_V214119
Mostly uncharacterized, incl. MOSC domain, and SHOCT domain: MCOL_V208675, MCOL_V208670, MCOL_V208665, MCOL_V206260, MCOL_V206255, MCOL_V201120, MCOL_V201115, MCOL_V201110, MCOL_V201105, MCOL_V201100, MCOL_V201095
Mixed, incl. Protein of unknown function DUF664, and Amidohydrolase family: MCOL_V201120, MCOL_V201115, MCOL_V201110, MCOL_V201105, MCOL_V201100, MCOL_V201095
Mixed, incl. Glutamate-cysteine ligase activity, and Transglutaminase-like: MCOL_V220061, MCOL_V219631, MCOL_V219626, MCOL_V219621, MCOL_V219616, MCOL_V219611, pepA, MCOL_V204175, MCOL_V204170, MCOL_V204165, MCOL_V218503, MCOL_V213540, MCOL_V202590, MCOL_V201235, MCOL_V215789, MCOL_V215784, MCOL_V215779
Putative glutamate--cysteine ligase YbdK, and Aminopeptidase: MCOL_V220061, pepA, MCOL_V218503, MCOL_V213540, MCOL_V202590, MCOL_V201235
Domain of unknown function DUF403, and Transglutaminase-like: MCOL_V219616, MCOL_V219611, MCOL_V204175, MCOL_V204170, MCOL_V204165
Mixed, incl. Restriction endonuclease, and Histidine triad (HIT) protein: MCOL_V217348, MCOL_V225722, MCOL_V225727, MCOL_V225742, MCOL_V225752, MCOL_V214074, MCOL_V214069
Luciferase-like domain, and F420H(2)-dependent quinone reductase: fbiD, MCOL_V219206, MCOL_V219071, MCOL_V223383, MCOL_V222453, MCOL_V209870, MCOL_V209370, MCOL_V209165, MCOL_V208225, MCOL_V206365, MCOL_V206290, MCOL_V206235, MCOL_V204880, MCOL_V204675, MCOL_V218173, GCA_002105755_02379, MCOL_V218053, MCOL_V217568, MCOL_V217503, fbiC, MCOL_V225197, mntH, MCOL_V225362, MCOL_V225367, MCOL_V225657, MCOL_V226357, MCOL_V213055, MCOL_V213050, MCOL_V213045, MCOL_V212235, MCOL_V211900, MCOL_V211070, MCOL_V210785, MCOL_V210775, MCOL_V210470, MCOL_V203090, fgd, MCOL_V216649, MCOL_V216434, MCOL_V216429, MCOL_V216299, MCOL_V216049, MCOL_V216044, fbiB, fbiA, MCOL_V214269, MCOL_V213829, MCOL_V222206
Luciferase-like domain, and F420H(2)-dependent quinone reductase: fbiD, MCOL_V219206, MCOL_V219071, MCOL_V223383, MCOL_V222453, MCOL_V209870, MCOL_V209370, MCOL_V209165, MCOL_V208225, MCOL_V206365, MCOL_V206290, MCOL_V206235, MCOL_V204880, MCOL_V204675, MCOL_V218173, GCA_002105755_02379, MCOL_V218053, MCOL_V217568, MCOL_V217503, fbiC, MCOL_V225197, MCOL_V225657, MCOL_V226357, MCOL_V213055, MCOL_V213050, MCOL_V213045, MCOL_V212235, MCOL_V211900, MCOL_V211070, MCOL_V210785, MCOL_V210775, MCOL_V210470, MCOL_V203090, fgd, MCOL_V216649, MCOL_V216299, fbiB, fbiA, MCOL_V214269, MCOL_V213829
F420H(2)-dependent quinone reductase, and Ribitol phosphate metabolic process: fbiD, MCOL_V223383, MCOL_V209870, MCOL_V206235, MCOL_V217568, fbiC, MCOL_V225657, MCOL_V213050, MCOL_V212235, MCOL_V210775, MCOL_V210470, fgd, MCOL_V216299, fbiB, fbiA, MCOL_V214269, MCOL_V213829
Mixed, incl. Ribitol phosphate metabolic process, and glucose-6-phosphate dehydrogenase (coenzyme F420) activity: fbiD, MCOL_V223383, MCOL_V217568, fbiC, MCOL_V213050, MCOL_V212235, MCOL_V210470, fgd, MCOL_V216299, fbiB, fbiA, MCOL_V214269
Ribitol phosphate metabolic process, and glucose-6-phosphate dehydrogenase (coenzyme F420) activity: fbiD, fbiC, MCOL_V213050, fgd, fbiB, fbiA
Luciferase-like monooxygenase: MCOL_V219206, MCOL_V219071, MCOL_V222453, MCOL_V209370, MCOL_V209165, MCOL_V208225, MCOL_V206365, MCOL_V206290, MCOL_V204880, MCOL_V204675, MCOL_V218053, MCOL_V217503, MCOL_V225197, MCOL_V226357, MCOL_V211900, MCOL_V211070, MCOL_V210785, MCOL_V203090, MCOL_V216649
Luciferase-like monooxygenase: MCOL_V219206, MCOL_V219071, MCOL_V209370, MCOL_V209165, MCOL_V208225, MCOL_V206290, MCOL_V204880, MCOL_V218053, MCOL_V217503, MCOL_V225197, MCOL_V226357, MCOL_V211900, MCOL_V211070, MCOL_V210785
Mixed, incl. Luciferase-like, F420-dependent oxidoreductase, MSMEG4879, predicted, and Luciferase-like, F420-dependent oxidoreductase, MSMEG2256, predicted: MCOL_V208225, MCOL_V206290, MCOL_V218053, MCOL_V217503, MCOL_V226357, MCOL_V211070, MCOL_V210785
Luciferase-like, F420-dependent oxidoreductase, Rv2161c, predicted, and F420-dependent glucose-6-phosphate dehydrogenase-related: MCOL_V222453, MCOL_V206365, MCOL_V204675, MCOL_V203090, MCOL_V216649
Luciferase-like, F420-dependent oxidoreductase, MSMEG4141, predicted, and NADPH-dependent FMN reductase: MCOL_V216434, MCOL_V216429, MCOL_V216049, MCOL_V216044, MCOL_V222206
Sulfur metabolism, and Nitrilotriacetate monooxygenase component A/pristinamycin IIA synthase subunit A: MCOL_V219561, MCOL_V219556, MCOL_V219551, MCOL_V219546, MCOL_V219441, MCOL_V219436, MCOL_V219431, MCOL_V219426, MCOL_V207870, ssuB, MCOL_V207860, MCOL_V205825, MCOL_V205820, MCOL_V205815, MCOL_V211730, MCOL_V211725, MCOL_V210950, MCOL_V210945, MCOL_V210940, MCOL_V210935, MCOL_V210930, MCOL_V210925, MCOL_V210920, MCOL_V210915, MCOL_V201735, MCOL_V200730, MCOL_V216159, MCOL_V216154, MCOL_V214679, MCOL_V214674
Sulfur metabolism, and Nitrilotriacetate monooxygenase component A/pristinamycin IIA synthase subunit A: MCOL_V219561, MCOL_V219556, MCOL_V219551, MCOL_V219546, MCOL_V219441, MCOL_V219436, MCOL_V219431, MCOL_V219426, MCOL_V207870, ssuB, MCOL_V207860, MCOL_V205825, MCOL_V205820, MCOL_V205815, MCOL_V210950, MCOL_V210945, MCOL_V210940, MCOL_V210935, MCOL_V210930, MCOL_V210925, MCOL_V210920, MCOL_V210915, MCOL_V201735, MCOL_V200730
Sulfur metabolism, and 4Fe-4S dicluster domain: MCOL_V219561, MCOL_V219441, MCOL_V219436, MCOL_V219431, MCOL_V219426, MCOL_V207870, ssuB, MCOL_V207860, MCOL_V210950, MCOL_V210945, MCOL_V210940, MCOL_V210935, MCOL_V210930, MCOL_V210925, MCOL_V210920, MCOL_V210915, MCOL_V201735, MCOL_V200730
Mixed, incl. Aliphatic sulfonates-binding protein, and Binding-protein-dependent transport system inner membrane component: MCOL_V219561, MCOL_V207870, ssuB, MCOL_V207860, MCOL_V210950, MCOL_V210945, MCOL_V210940, MCOL_V210935, MCOL_V210930, MCOL_V210925, MCOL_V210920, MCOL_V210915, MCOL_V200730
Aliphatic sulfonates-binding protein, and Sulfur metabolism: MCOL_V207870, ssuB, MCOL_V207860, MCOL_V210950, MCOL_V210945, MCOL_V210940, MCOL_V200730
NMT1/THI5 like, and Binding-protein-dependent transport system inner membrane component: MCOL_V210935, MCOL_V210930, MCOL_V210925, MCOL_V210920, MCOL_V210915
Nitrilotriacetate monooxygenase component A/pristinamycin IIA synthase subunit A, and Acyl-CoA dehydrogenase, C-terminal domain: MCOL_V219556, MCOL_V219551, MCOL_V219546, MCOL_V205825, MCOL_V205820, MCOL_V205815
Luciferase-like, F420-dependent oxidoreductase, MSMEG4141, predicted, and SnoaL-like domain: MCOL_V221496, MCOL_V226332, MCOL_V226337, MCOL_V226342, MCOL_V226347
Mixed, incl. TauD/TfdA-like domain, and Ring hydroxylating alpha subunit (catalytic domain): MCOL_V214259, MCOL_V214254, MCOL_V214249, MCOL_V214244, MCOL_V214239
Mixed, incl. Transcription regulator AsnC-like, and Biotin metabolism: MCOL_V200430, MCOL_V200425, MCOL_V200420, MCOL_V200415, MCOL_V200410
Mixed, incl. Luciferase-like, F420-dependent oxidoreductase, MSMEG2256, predicted, and Response to copper ion: MCOL_V201280, MCOL_V201270, MCOL_V201250, MCOL_V201225, MCOL_V201220
Mixed, incl. Biosynthesis of unsaturated fatty acids, and 2Fe-2S ferredoxin, iron-sulphur binding site: MCOL_V220921, MCOL_V210055, MCOL_V210050, MCOL_V210045, MCOL_V207855, MCOL_V205935, MCOL_V204290, MCOL_V224462, MCOL_V226317, MCOL_V226472, MCOL_V226477, MCOL_V213430, MCOL_V213425, MCOL_V213420, MCOL_V213415, MCOL_V213410, MCOL_V203070, MCOL_V203065, GCA_002105755_05037, MCOL_V215304, MCOL_V215299, MCOL_V215119, MCOL_V214929, MCOL_V214924, MCOL_V214919
Mixed, incl. NMT1/THI5 like, and PAS fold-4: MCOL_V215294, MCOL_V215289, MCOL_V215284, MCOL_V215279, MCOL_V215274
Mixed, incl. Sulfite exporter TauE/SafE, and Collagen binding: MCOL_V206445, MCOL_V206435, MCOL_V206430, MCOL_V206425, MCOL_V206420
Mixed, incl. Ketopantoate reductase ApbA/PanE, and DNA methylation or demethylation: MCOL_V219666, MCOL_V219661, MCOL_V219656, MCOL_V219646, MCOL_V219641, MCOL_V224987, MCOL_V200715
Biosynthesis of unsaturated fatty acids, and Hydrogen sulfide metabolic process: MCOL_V220921, MCOL_V210055, MCOL_V210050, MCOL_V207855, MCOL_V205935, MCOL_V204290, MCOL_V224462, MCOL_V226317, MCOL_V226472, MCOL_V226477, MCOL_V203070, MCOL_V203065, GCA_002105755_05037, MCOL_V215304, MCOL_V215299, MCOL_V215119
Mixed, incl. Oxidoreductase activity, acting on paired donors, with oxidation of a pair of donors resulting in the reduction of molecular oxygen to two molecules of water, and Fatty acid desaturase: MCOL_V210055, MCOL_V210050, MCOL_V204290, MCOL_V224462, MCOL_V226472, MCOL_V226477, MCOL_V203070, MCOL_V203065, GCA_002105755_05037, MCOL_V215304, MCOL_V215299
Mixed, incl. Arsenite transport, and Riboflavin reductase (NADPH) activity: MCOL_V222498, MCOL_V222493, MCOL_V222488, MCOL_V222483, MCOL_V207290, MCOL_V206415, MCOL_V206410, MCOL_V206405, MCOL_V206400, MCOL_V206395, MCOL_V215879
Mixed, incl. Sodium/solute symporter superfamily, and Response to copper ion: MCOL_V206415, MCOL_V206410, MCOL_V206405, MCOL_V206400, MCOL_V206395
